# Rnf183
Organism: Rattus norvegicus (translated from human by orthology)
Evidence: text mining, prediction, high-throughput screens or automatic expansion of pathway diagrams; not curated as such by hand
Identifier: D4A718

Text-mined or predicted regulation:
Transcription factors without a cited paper, each regulates transcription of Rnf183: A0A8I5ZMQ8, Gata3, Hnf4a [PAZAR, DoRothEA confidence D]; Fos [HOCOMOCO, PAZAR, DoRothEA confidence C]